A KEGG organism pathway
Organism: Ornithorhynchus anatinus (platypus) (Eukaryotes > Animals > Mammals > Monotremata)
Genes are placed on KEGG's reference pathway by orthology. The organism may not use every step.

Interactions and regulation (reference wiring, genes placed by orthology)
  Key: -> activation, -| inhibition, => induced expression, =| repressed expression, --- binding, -+- dissociation, ..> indirect effect, -/- lost interaction, ... state change.
  TGFA -> EGFR
  EGFR -> PLCG1/PLCG2; CRK/CRKL; SHC2 (phosphorylation)
  EGFR -> GRB2
  PLCG1/PLCG2 is linked to CAMK2G/CAMK2A via D-myo-Inositol 1,4,5-trisphosphate
  PLCG1/PLCG2 is linked to PRKCA via Diacylglycerol
  CRK/CRKL -> ABL1/ABL2
  SHC2 -> GRB2
  GRB2 -> SOS2/SOS1
  SOS2/SOS1 -> KRAS
  KRAS -> BRAF/RAF1/ARAF
  BRAF/RAF1/ARAF -> MAP2K1/MAP2K2 (phosphorylation)
  MAP2K1/MAP2K2 -> MAPK1 (phosphorylation)
  MAPK1 -> MYC (phosphorylation)
  GRB2 -> GAB1
  GAB1 -> PIK3CB group (PIK3CB, PIK3CA, PIK3CG, PIK3R5, PIK3R2, PIK3R3, 100084726 [PIK3R1_2_3])
  PIK3CB group is linked to AKT3/AKT1 via Phosphatidylinositol-3,4,5-trisphosphate
  AKT3/AKT1 -> MTOR (phosphorylation)
  AKT3/AKT1 -| GSK3B (phosphorylation)
  MTOR -> RPS6KB2/RPS6KB1 (phosphorylation)
  MTOR -| EIF4EBP1 (phosphorylation)
  EGFR -> PLCG1/PLCG2; CBL/CBLB; CRK/CRKL (phosphorylation)
  EGFR ..> NCK1/NCK2/100088492 [NCK1]
  EGFR -> GRB2
  NCK1/NCK2/100088492 [NCK1] -> PAK1 group (PAK1, PAK2, PAK5, PAK6)
  PAK1 group ..> MAP2K4
  MAP2K4 -> MAPK9/MAPK8/MAPK10 (phosphorylation)
  AREG -> EGFR
  BTC -> EGFR; ERBB4
  ERBB4 -> SHC2 (phosphorylation)
  ERBB4 -> GRB2; PIK3CB group
  HBEGF -> EGFR; ERBB4
  EREG -> EGFR; ERBB4
  NRG1 -> 100092326 [ERBB3]; ERBB4
  100092326 [ERBB3] -> PIK3CB group
  100092326 [ERBB3] -> SHC2 (phosphorylation)
  100092326 [ERBB3] -> GRB2
  NRG3 -> ERBB4
  ERBB4 -> SHC2 (phosphorylation)
  ERBB4 -> GRB2; PIK3CB group

Genes
  TGFA (100090413): protransforming growth factor alpha-like [K08774]
  AREG (100080112): amphiregulin-like [K09782]
  EGFR (100075894): epidermal growth factor receptor [K04361; EC 2.7.10.1]
  PLCG1 (100078757): 1-phosphatidylinositol-4 [K01116; EC 3.1.4.11]
  PLCG2 (100076776): 1-phosphatidylinositol-4 [K05859; EC 3.1.4.11]
  CAMK2G (100089453): calcium/calmodulin-dependent protein kinase type II subunit gamma-like [K04515; EC 2.7.11.17]
  CAMK2A (100079279): calcium/calmodulin-dependent protein kinase type II subunit alpha-like [K04515; EC 2.7.11.17]
  PRKCA (100079107): protein kinase C alpha type-like [K02677; EC 2.7.11.13]
  CBL (100091424): E3 ubiquitin-protein ligase CBL-like [K04707; EC 2.3.2.27]
  CBLB (100089052): Cbl proto-oncogene, E3 ubiquitin protein ligase B [K04707, K22517; EC 2.3.2.27, 2.3.2.27]
  PTK2 (100076789): PTK2 protein tyrosine kinase 2 [K05725; EC 2.7.10.2]
  CRK (100092854): adapter molecule crk-like [K04438]
  CRKL (100076081): crk-like protein-like [K04438]
  ABL1 (100075676): c-abl oncogene 1, non-receptor tyrosine kinase [K06619; EC 2.7.10.2]
  ABL2 (100081824): v-abl Abelson murine leukemia viral oncogene homolog 2 [K08887; EC 2.7.10.2]
  NCK1 (100079992): cytoplasmic protein NCK1-like [K07365]
  100088492: cytoplasmic protein NCK2-like [K07365]
  NCK2 (100077602): cytoplasmic protein NCK2-like [K07365, K19862]
  PAK1 (100086384): serine/threonine-protein kinase PAK 1-like [K04409; EC 2.7.11.1]
  PAK2 (100075896): p21 protein (Cdc42/Rac)-activated kinase 2 [K04410; EC 2.7.11.1]
  PAK6 (100084781): serine/threonine-protein kinase PAK 6-like [K05735; EC 2.7.11.1]
  PAK5 (100084350): serine/threonine-protein kinase PAK 7-like [K05736; EC 2.7.11.1]
  MAP2K4 (100091407): dual specificity mitogen-activated protein kinase kinase 4-like [K04430; EC 2.7.12.2]
  MAPK9 (100073424): mitogen-activated protein kinase 9 [K04440; EC 2.7.11.24]
  MAPK8 (100076033): mitogen-activated protein kinase 8 [K04440; EC 2.7.11.24]
  MAPK10 (100082590): uncharacterized LOC100082590 [K04440; EC 2.7.11.24]
  BTC (100079982): probetacellulin-like [K09783]
  HBEGF (100093606): proheparin-binding EGF-like growth factor-like [K08523]
  EREG (100080142): proepiregulin-like [K09784]
  100092326: receptor tyrosine-protein kinase erbB-3-like [K05084; EC 2.7.10.1]
  NRG1 (100077264): pro-neuregulin-1 [K05455]
  ERBB4 (100077353): v-erb-a erythroblastic leukemia viral oncogene homolog 4 (avian) [K05085; EC 2.7.10.1]
  SHC2 (100081397): SHC-transforming protein 2-like [K06279, K17447]
  GRB2 (100075806): growth factor receptor-bound protein 2-B-like [K04364]
  SOS2 (100084645): son of sevenless homolog 2 (Drosophila) [K03099]
  SOS1 (100078989): son of sevenless homolog 1 (Drosophila) [K03099]
  KRAS (100085430): GTPase KRas-like [K07827]
  ARAF (100084423): serine/threonine-protein kinase A-Raf-like [K08845; EC 2.7.11.1]
  BRAF (100086380): serine/threonine-protein kinase B-raf-like [K04365; EC 2.7.11.1]
  RAF1 (100089456): RAF proto-oncogene serine/threonine-protein kinase-like [K04366; EC 2.7.11.1]
  MAP2K1 (100080362): dual specificity mitogen-activated protein kinase kinase 1-like [K04368; EC 2.7.12.2]
  MAP2K2 (100087942): dual specificity mitogen-activated protein kinase kinase 2-like [K04369; EC 2.7.12.2]
  MAPK1 (100085480): mitogen-activated protein kinase 1-like [K04371; EC 2.7.11.24]
  MYC (100079391): myc proto-oncogene protein-like [K04377]
  GAB1 (100082582): GRB2-associated-binding protein 1-like [K09593]
  NRG3 (100082113): pro-neuregulin-3 [K05457]
  PIK3CB (100086270): phosphatidylinositol-4,5-bisphosphate 3-kinase, catalytic subunit beta [K00922; EC 2.7.1.153]
  PIK3CA (100073788): phosphatidylinositol-4 [K00922; EC 2.7.1.153]
  PIK3CG (100078046): phosphatidylinositol-4 [K00922; EC 2.7.1.153]
  PIK3R5 (100084050): phosphoinositide 3-kinase regulatory subunit 5-like [K02649]
  PIK3R2 (100080187): phosphoinositide-3-kinase, regulatory subunit 2 (beta) [K02649]
  100084726: phosphatidylinositol 3-kinase regulatory subunit alpha-like [K02649]
  PIK3R3 (100082075): phosphatidylinositol 3-kinase regulatory subunit gamma-like [K02649]
  AKT3 (100083320): RAC-gamma serine/threonine-protein kinase-like [K04456; EC 2.7.11.1]
  AKT1 (100081473): RAC-alpha serine/threonine-protein kinase-like [K04456; EC 2.7.11.1]
  MTOR (100079751): mechanistic target of rapamycin (serine/threonine kinase) [K07203; EC 2.7.11.1]
  RPS6KB2 (100087780): serine/threonine-protein kinase psk1-like [K04688; EC 2.7.11.1]
  RPS6KB1 (100078852): ribosomal protein S6 kinase beta-1-like [K04688; EC 2.7.11.1]
  EIF4EBP1 (100084037): eukaryotic translation initiation factor 4E-binding protein 1-like [K07205]
  GSK3B (100092089): glycogen synthase kinase-3 beta-like [K03083; EC 2.7.11.26]

Compounds on the reference map, across all species
Calcium cation; Diacylglycerol; D-myo-Inositol 1,4,5-trisphosphate; Phosphatidylinositol-3,4,5-trisphosphate

This pathway is ErbB signaling pathway - Ornithorhynchus anatinus (platypus).
KEGG pathway oaa04012
Class: Environmental Information Processing > Signal transduction

The ErbB family of receptor tyrosine kinases (RTKs) couples binding of extracellular growth factor ligands to intracellular signaling pathways regulating diverse biologic responses, including proliferation, differentiation, cell motility, and survival. Ligand binding to the four closely related members of this RTK family -epidermal growth factor receptor (EGFR, also known as ErbB-1 or HER1), ErbB-2 (HER2), ErbB-3 (HER3), and ErbB-4 (HER4)-induces the formation of receptor homo- and heterodimers and the activation of the intrinsic kinase domain, resulting in phosphorylation on specific tyrosine residues (pY) within the cytoplasmic tail. Signaling effectors containing binding pockets for pY-containing peptides are recruited to activated receptors and induce the various signaling pathways. The Shc- and/or Grb2-activated mitogen-activated protein kinase (MAPK) pathway is a common target downstream of all ErbB receptors. Similarly, the phosphatidylinositol-3-kinase (PI-3K) pathway is directly or indirectly activated by most ErbBs. Several cytoplasmic docking proteins appear to be recruited by specific ErbB receptors and less exploited by others. These include the adaptors Crk, Nck, the phospholipase C gamma (PLCgamma), the intracellular tyrosine kinase Src, or the Cbl E3 ubiquitin protein ligase.

Related pathways
  MAPK signaling pathway; Calcium signaling pathway; Cell cycle; mTOR signaling pathway; PI3K-Akt signaling pathway; Pancreatic cancer; Endometrial cancer; Glioma; Non-small cell lung cancer
